Organism: Gallibacterium genomosp. 2. Proteins placed by automatic annotation (unreviewed entries).

Member: tRNA (guanine(46)-N(7))-methyltransferase (EC 2.1.1.33). Genes: trmB (P375_04575, A0A0A2XPC7)
  guanosine(46) in tRNA + S-adenosyl-L-methionine = N(7)-methylguanosine(46) in tRNA + S-adenosyl-L-homocysteine [RHEA:42708]

Pathway: N(7)-methylguanine-tRNA biosynthesis (trna modification) in Gallibacterium genomosp. 2.
